A KEGG organism pathway
Organism: Owenweeksia hongkongensis (Prokaryotes > Bacteria > Bacteroidota > Owenweeksia)
Genes are placed on KEGG's reference pathway by orthology. The organism may not use every step.

Reactions
- 1D-myo-Inositol 3-phosphate => myo-Inositol. 1D-myo-Inositol 3-phosphate + H2O <=> myo-Inositol + Orthophosphate (R01187, EC 3.1.3.25). Catalysed by myo-inositol-1(or 4)-monophosphatase: Oweho_0201.
- Inositol 1-phosphate => myo-Inositol. Inositol 1-phosphate + H2O <=> myo-Inositol + Orthophosphate (R01185, EC 3.1.3.25). Catalysed by myo-inositol-1(or 4)-monophosphatase: Oweho_0201.
- Glycerone phosphate => D-Glyceraldehyde 3-phosphate. D-Glyceraldehyde 3-phosphate <=> Glycerone phosphate (R01015, EC 5.3.1.1). Catalysed by triosephosphate isomerase (TIM): Oweho_3349.
- myo-Inositol 4-phosphate => myo-Inositol. myo-Inositol 4-phosphate + H2O <=> myo-Inositol + Orthophosphate (R01186, EC 3.1.3.25). Catalysed by myo-inositol-1(or 4)-monophosphatase: Oweho_0201.
- Phytic acid => D-myo-Inositol 1,2,4,5,6-pentakisphosphate. Phytic acid + H2O <=> D-myo-Inositol 1,2,4,5,6-pentakisphosphate + Orthophosphate (R03371, EC 3.1.3.8). Catalysed by 3-phytase: Oweho_2524.

This pathway is Inositol phosphate metabolism - Owenweeksia hongkongensis.
KEGG pathway oho00562
Class: Metabolism > Carbohydrate metabolism
